Pathway: Pyrimidine metabolism - Micropruina glycogenica
KEGG pathway mgg00240
Organism: Micropruina glycogenica (Prokaryotes > Bacteria > Actinomycetota > Micropruina)
The steps and any description are KEGG's general ones. This genome's genes are matched to them by orthology.
Class: Metabolism > Nucleotide metabolism

Pyrimidine deoxyribonucleotide biosynthesis, UDP => dTTP (module M00938, complete in this genome)
1. UDP => dUDP. dUDP + Thioredoxin disulfide + H2O <=> Thioredoxin + UDP (R02018, EC 1.17.4.1). Catalysed by ribonucleoside-diphosphate reductase alpha chain: nrdJ (MPLG2_1608), nrdE (MPLG2_3520); ribonucleoside-diphosphate reductase beta chain: nrdF (MPLG2_3519).
2. dUDP <=> dUTP. ATP + dUDP <=> ADP + dUTP (R02331, EC 2.7.4.6). Catalysed by nucleoside-diphosphate kinase: ndk (MPLG2_0586).
3. dUTP => dUMP. dUTP + H2O <=> dUMP + Diphosphate (R02100, EC 3.6.1.23). Catalysed by dUTP diphosphatase: dut (MPLG2_1561).
4. dUMP => dTMP. dUMP + 5,10-Methylenetetrahydrofolate <=> Dihydrofolate + dTMP (R02101, EC 2.1.1.45). Catalysed by thymidylate synthase: MPLG2_1375, thyB (MPLG2_0440).
5. dTMP => dTDP. ATP + dTMP <=> ADP + dTDP (R02094, EC 2.7.4.9). Catalysed by dTMP kinase: tmk (MPLG2_3498).
6. dTDP <=> dTTP. ATP + dTDP <=> ADP + dTTP (R02093, EC 2.7.4.6). Catalysed by nucleoside-diphosphate kinase: ndk.

Pyrimidine ribonucleotide biosynthesis, UMP => UDP/UTP,CDP/CTP (module M00052, complete in this genome)
1. UMP <=> UDP. ATP + UMP <=> ADP + UDP (R00158, EC 2.7.4.22). Catalysed by uridylate kinase: pyrH (MPLG2_1994).
2. UDP <=> UTP. ATP + UDP <=> ADP + UTP (R00156, EC 2.7.4.6). Catalysed by nucleoside-diphosphate kinase: ndk.
3. UTP => CTP. ATP + UTP + Ammonia <=> ADP + Orthophosphate + CTP (R00571, EC 6.3.4.2). Catalysed by CTP synthase: pyrG (MPLG2_1751). Alternatively: ATP + UTP + L-Glutamine + H2O <=> ADP + Orthophosphate + CTP + L-Glutamate (R00573, EC 6.3.4.2). Catalysed by CTP synthase: pyrG.
4. CTP <=> CDP. ATP + CDP <=> ADP + CTP (R00570, EC 2.7.4.6). Catalysed by nucleoside-diphosphate kinase: ndk.

Deoxyribonucleotide biosynthesis, ADP/GDP/CDP/UDP => dATP/dGTP/dCTP/dUTP (module M00053, complete in this genome)
1. ADP => dADP. dADP + Thioredoxin disulfide + H2O <=> Thioredoxin + ADP (R02017, EC 1.17.4.1). Catalysed by ribonucleoside-diphosphate reductase alpha chain: nrdJ, nrdE; ribonucleoside-diphosphate reductase beta chain: nrdF.
2. dADP => dATP. ATP + dADP <=> ADP + dATP (R01137, EC 2.7.4.6). Catalysed by nucleoside-diphosphate kinase: ndk.
3. New starting compound: GDP => dGDP. dGDP + Thioredoxin disulfide + H2O <=> GDP + Thioredoxin (R02019, EC 1.17.4.1). Catalysed by ribonucleoside-diphosphate reductase alpha chain: nrdJ, nrdE; ribonucleoside-diphosphate reductase beta chain: nrdF.
4. dGDP => dGTP. ATP + dGDP <=> ADP + dGTP (R01857, EC 2.7.4.6). Catalysed by nucleoside-diphosphate kinase: ndk.
5. New starting compound: CDP => dCDP. dCDP + Thioredoxin disulfide + H2O <=> Thioredoxin + CDP (R02024, EC 1.17.4.1). Catalysed by ribonucleoside-diphosphate reductase alpha chain: nrdJ, nrdE; ribonucleoside-diphosphate reductase beta chain: nrdF.
6. dCDP <=> dCTP. ATP + dCDP <=> ADP + dCTP (R02326, EC 2.7.4.6). Catalysed by nucleoside-diphosphate kinase: ndk.
7. New starting compound: UDP => dUDP. Reaction R02018 (nrdJ, nrdE, nrdF), as in step 1 of module M00938.
8. dUDP <=> dUTP. Reaction R02331 (ndk), as in step 2 of module M00938.

De novo pyrimidine biosynthesis, glutamine (+ PRPP) => UMP (module M00051, partly present)
1. L-Glutamine => Carbamoyl phosphate. 2 ATP + L-Glutamine + HCO3- + H2O <=> 2 ADP + Orthophosphate + L-Glutamate + Carbamoyl phosphate (R00575, EC 6.3.5.5). Catalysed by carbamoyl-phosphate synthase large subunit: pyrAB (MPLG2_1440); carbamoyl-phosphate synthase small subunit: pyrAA (MPLG2_1441).
2. Carbamoyl phosphate => N-Carbamoyl-L-aspartate. Carbamoyl phosphate + L-Aspartate <=> Orthophosphate + N-Carbamoyl-L-aspartate (R01397, EC 2.1.3.2). Catalysed by aspartate carbamoyltransferase catalytic subunit: pyrB (MPLG2_0529).
3. N-Carbamoyl-L-aspartate <=> (S)-Dihydroorotate. (S)-Dihydroorotate + H2O <=> N-Carbamoyl-L-aspartate (R01993, EC 3.5.2.3). Catalysed by dihydroorotase: pyrC (MPLG2_0528).
4. (S)-Dihydroorotate <=> Orotate. (S)-Dihydroorotate + Fumarate <=> Orotate + Succinate (R01867, EC 1.3.98.1). Catalysed by dihydroorotate dehydrogenase (fumarate): MPLG2_2719. Alternatively: (S)-Dihydroorotate + Quinone <=> Orotate + Hydroquinone (R01868, EC 1.3.5.2). Catalysed by dihydroorotate dehydrogenase: pyrD (MPLG2_1439).
5. Orotate + 5-Phospho-alpha-D-ribose 1-diphosphate <=> Orotidine 5'-phosphate. Orotidine 5'-phosphate + Diphosphate <=> Orotate + 5-Phospho-alpha-D-ribose 1-diphosphate (R01870, EC 2.4.2.10). Catalysed by orotate phosphoribosyltransferase: pyrE (MPLG2_0160).
6. Orotidine 5'-phosphate => UMP. Orotidine 5'-phosphate <=> UMP + CO2 (R00965, EC 4.1.1.23). Catalysed by orotidine-5'-phosphate decarboxylase: pyrF (MPLG2_1438).

Further reactions
* Uracil => UMP. UMP + Diphosphate <=> Uracil + 5-Phospho-alpha-D-ribose 1-diphosphate (R00966, EC 2.4.2.9). Catalysed by uracil phosphoribosyltransferase: upp (MPLG2_3346); pyrimidine operon attenuation protein / uracil phosphoribosyltransferase: pyrR (MPLG2_0530).
* UMP => Uridine. UMP + H2O <=> Uridine + Orthophosphate (R00963, EC 3.1.3.5). Catalysed by 5'-nucleotidase: MPLG2_2949; 5'-nucleotidase: hdpA (MPLG2_1783).
* Uridine => UMP. ATP + Uridine <=> ADP + UMP (R00964, EC 2.7.1.48). Catalysed by uridine kinase: MPLG2_0588, MPLG2_2227.
* Uridine => UMP. UTP + Uridine <=> UDP + UMP (R00967). Catalysed by uridine kinase: MPLG2_0588, MPLG2_2227.
* Uridine => UMP. GTP + Uridine <=> GDP + UMP (R00968, EC 2.7.1.48). Catalysed by uridine kinase: MPLG2_0588, MPLG2_2227.
* Uridine => UMP. ITP + Uridine <=> IDP + UMP (R00970). Catalysed by uridine kinase: MPLG2_0588, MPLG2_2227.
* Uridine => UMP. dGTP + Uridine <=> dGDP + UMP (R01880). Catalysed by uridine kinase: MPLG2_0588, MPLG2_2227.
* Uridine => UMP. dTTP + Uridine <=> dTDP + UMP (R02097). Catalysed by uridine kinase: MPLG2_0588, MPLG2_2227.
* Uridine => UMP. dCTP + Uridine <=> dCDP + UMP (R02327). Catalysed by uridine kinase: MPLG2_0588, MPLG2_2227.
* Uridine => UMP. dUTP + Uridine <=> dUDP + UMP (R02332). Catalysed by uridine kinase: MPLG2_0588, MPLG2_2227.
* dUMP => dUDP. ATP + dUMP <=> ADP + dUDP (R02098, EC 2.7.4.9). Catalysed by dTMP kinase: tmk.
* dUMP => Deoxyuridine. dUMP + H2O <=> Deoxyuridine + Orthophosphate (R02102, EC 3.1.3.5). Catalysed by 5'-nucleotidase: MPLG2_2949; 5'-nucleotidase: hdpA.
* Deoxyuridine => dUMP. ATP + Deoxyuridine <=> ADP + dUMP (R02099, EC 2.7.1.21). Catalysed by thymidine kinase: tdk (MPLG2_1569).
* Deoxyuridine <=> Uracil. Deoxyuridine + Orthophosphate <=> Uracil + 2-Deoxy-D-ribose 1-phosphate (R02484, EC 2.4.2.4). Catalysed by thymidine phosphorylase: deoA (MPLG2_1687).
* dTMP => Thymidine. dTMP + H2O <=> Thymidine + Orthophosphate (R01569, EC 3.1.3.5). Catalysed by 5'-nucleotidase: MPLG2_2949; 5'-nucleotidase: hdpA.
* Thymidine => dTMP. ATP + Thymidine <=> ADP + dTMP (R01567, EC 2.7.1.21). Catalysed by thymidine kinase: tdk.
* Thymidine <=> Thymine + 2-Deoxy-D-ribose 1-phosphate. Thymidine + Orthophosphate <=> Thymine + 2-Deoxy-D-ribose 1-phosphate (R01570, EC 2.4.2.4). Catalysed by thymidine phosphorylase: deoA.
* dTTP => dTMP. dTTP + H2O <=> dTMP + Diphosphate (R11323, EC 3.6.1.-). Catalysed by nucleoside triphosphate pyrophosphatase: MPLG2_2199.
* UTP => UMP. UTP + H2O <=> UMP + Diphosphate (R00662, EC 3.6.1.-). Catalysed by nucleoside triphosphate pyrophosphatase: MPLG2_2199.
* CTP => CMP. CTP + H2O <=> CMP + Diphosphate (R00515, EC 3.6.1.-). Catalysed by nucleoside triphosphate pyrophosphatase: MPLG2_2199.
* Cytidine => CMP. ATP + Cytidine <=> ADP + CMP (R00513, EC 2.7.1.48). Catalysed by uridine kinase: MPLG2_0588, MPLG2_2227.
* CMP => Cytidine. CMP + H2O <=> Cytidine + Orthophosphate (R00511, EC 3.1.3.5). Catalysed by 5'-nucleotidase: MPLG2_2949; 5'-nucleotidase: hdpA.
* Cytidine => CMP. UTP + Cytidine <=> UDP + CMP (R00516). Catalysed by uridine kinase: MPLG2_0588, MPLG2_2227.
* CMP <=> CDP. ATP + CMP <=> ADP + CDP (R00512, EC 2.7.4.25). Catalysed by CMP/dCMP kinase: cmk (MPLG2_1397).
* dCMP => Deoxycytidine. dCMP + H2O <=> Deoxycytidine + Orthophosphate (R01664, EC 3.1.3.5). Catalysed by 5'-nucleotidase: MPLG2_2949; 5'-nucleotidase: hdpA.
* dCMP <=> dCDP. ATP + dCMP <=> ADP + dCDP (R01665, EC 2.7.4.25). Catalysed by CMP/dCMP kinase: cmk.
* 2'-Deoxy-5-hydroxymethylcytidine-5'-diphosphate => 2'-Deoxy-5-hydroxymethylcytidine-5'-triphosphate. 2'-Deoxy-5-hydroxymethylcytidine-5'-diphosphate + ATP <=> 2'-Deoxy-5-hydroxymethylcytidine-5'-triphosphate + ADP (R00139, EC 2.7.4.6). Catalysed by nucleoside-diphosphate kinase: ndk.
* Deoxycytidine => Deoxyuridine. Deoxycytidine + H2O <=> Deoxyuridine + Ammonia (R02485, EC 3.5.4.5). Catalysed by cytidine deaminase: cdd (MPLG2_2235).
* dCTP => dUTP. dCTP + H2O <=> dUTP + Ammonia (R02325, EC 3.5.4.13). Catalysed by dCTP deaminase: dcd (MPLG2_3617).
* Cytidine => CMP. GTP + Cytidine <=> GDP + CMP (R00517, EC 2.7.1.48). Catalysed by uridine kinase: MPLG2_0588, MPLG2_2227.
* Cytidine => CMP. dATP + Cytidine <=> dADP + CMP (R01548). Catalysed by uridine kinase: MPLG2_0588, MPLG2_2227.
* Cytidine => Uridine. Cytidine + H2O <=> Uridine + Ammonia (R01878, EC 3.5.4.5). Catalysed by cytidine deaminase: cdd.
* Cytidine => CMP. dGTP + Cytidine <=> dGDP + CMP (R02091). Catalysed by uridine kinase: MPLG2_0588, MPLG2_2227.
* Cytidine => CMP. dCTP + Cytidine <=> dCDP + CMP (R02371). Catalysed by uridine kinase: MPLG2_0588, MPLG2_2227.
* Cytidine => CMP. dUTP + Cytidine <=> dUDP + CMP (R02372). Catalysed by uridine kinase: MPLG2_0588, MPLG2_2227.

Modules complete in this genome
* Pyrimidine ribonucleotide biosynthesis, UMP => UDP/UTP,CDP/CTP (M00052)
* Deoxyribonucleotide biosynthesis, ADP/GDP/CDP/UDP => dATP/dGTP/dCTP/dUTP (M00053)
* Pyrimidine deoxyribonucleotide biosynthesis, UDP => dTTP (M00938)
